# Inositol phosphate metabolism - Sphingobium amiense
KEGG pathway sami00562
Organism: Sphingobium amiense (Prokaryotes > Bacteria > Alphaproteobacteria > Sphingobium)
Genes are placed on KEGG's reference pathway by orthology. The organism may not use every step.
Class: Metabolism > Carbohydrate metabolism

Reactions:
  1D-myo-Inositol 3-phosphate => myo-Inositol. 1D-myo-Inositol 3-phosphate + H2O <=> myo-Inositol + Orthophosphate (R01187, EC 3.1.3.25). Catalysed by myo-inositol-1(or 4)-monophosphatase: SAMIE_1014140, SAMIE_1031980.
  Inositol 1-phosphate => myo-Inositol. Inositol 1-phosphate + H2O <=> myo-Inositol + Orthophosphate (R01185, EC 3.1.3.25). Catalysed by myo-inositol-1(or 4)-monophosphatase: SAMIE_1014140, SAMIE_1031980.
  2,4,6/3,5-Pentahydroxycyclohexanone <=> 3D-3,5/4-Trihydroxycyclohexane-1,2-dione. 2,4,6/3,5-Pentahydroxycyclohexanone <=> 3D-3,5/4-Trihydroxycyclohexane-1,2-dione + H2O (R02782, EC 4.2.1.44). Catalysed by inosose dehydratase: SAMIE_1034760.
  3-Oxopropanoate => Acetyl-CoA. 3-Oxopropanoate + CoA + NAD+ <=> Acetyl-CoA + CO2 + NADH + H+ (R00705, EC 1.2.1.18, 1.2.1.27). Catalysed by malonate-semialdehyde dehydrogenase (acetylating) / methylmalonate-semialdehyde dehydrogenase: SAMIE_1029910.
  3-Oxopropanoate => Acetyl-CoA. 3-Oxopropanoate + CoA + NADP+ <=> Acetyl-CoA + CO2 + NADPH + H+ (R00706, EC 1.2.1.18). Catalysed by malonate-semialdehyde dehydrogenase (acetylating) / methylmalonate-semialdehyde dehydrogenase: SAMIE_1029910.
  Glycerone phosphate => D-Glyceraldehyde 3-phosphate. D-Glyceraldehyde 3-phosphate <=> Glycerone phosphate (R01015, EC 5.3.1.1). Catalysed by triosephosphate isomerase (TIM): SAMIE_1005440.
  myo-Inositol 4-phosphate => myo-Inositol. myo-Inositol 4-phosphate + H2O <=> myo-Inositol + Orthophosphate (R01186, EC 3.1.3.25). Catalysed by myo-inositol-1(or 4)-monophosphatase: SAMIE_1014140, SAMIE_1031980.
  Phytic acid => D-myo-Inositol 1,2,4,5,6-pentakisphosphate. Phytic acid + H2O <=> D-myo-Inositol 1,2,4,5,6-pentakisphosphate + Orthophosphate (R03371, EC 3.1.3.8). Catalysed by 3-phytase: SAMIE_1024690.
